Fructose and mannose metabolism in unclassified Lachnoclostridium (metagenomic species pangenome msp_0559)
Subsystem of Gut microbiome atlas model msp_0559, a genome-scale metabolic model of unclassified Lachnoclostridium (metagenomic species pangenome msp_0559). It holds 9 reactions.
The model file names no subsystems; reactions are grouped by the subsystem or pathway that their identifiers have in BiGG, VMH, KEGG or MetaCyc, so a group may be only a fragment of its pathway.

reaction | equation | compartment | EC | gene rule | PMID
rxn01310: alpha-D-Glucose:NADP+ 1-oxidoreductase | NADPH + D-Glucose + H+ → NADP + Sorbitol | cytosol | 1.1.1.21 | - | -
rxn00634: D-Glucitol:NAD+ 2-oxidoreductase | NAD + Sorbitol ⇌ NADH + H+ + D-Fructose | cytosol | 1.1.1.14, 1.1.1.15 | - | -
rxn06348: Protein-N(pai)-phosphohistidine:sugar N(pai)-phosphotransferase | H+ + D-Fructose + Protein N-pros-phosphohistidine → D-fructose-1-phosphate + Protein histidine | cytosol | 2.7.1.69 | - | -
rxn01492: ATP:D-fructose-1-phosphate 6-phosphotransferase | ATP + D-fructose-1-phosphate → ADP + D-fructose-1,6-bisphosphate | cytosol | 2.7.1.56 | - | -
rxn01870: D-Fructose 1-phosphate D-glyceraldehyde-3-phosphate-lyase | D-fructose-1-phosphate → Glycerone-phosphate + D-Glyceraldehyde | cytosol | 4.1.2.13 | - | -
rxn01620: L-Fuculose-1-phosphate lactaldehyde-lyase | L-Fuculose1-phosphate ⇌ Glycerone-phosphate + L-Lactaldehyde | cytosol | 4.1.2.17 | - | -
rxn02313 | NADPH + H+ + L-Sorbose 1P → NADP + Sorbitol 6-phosphate | cytosol | 1.1.1.- | - | -
rxn06201: Protein-N(pai)-phosphohistidine:sugar N(pai)-phosphotransferase | H+ + D-Mannose + Protein N-pros-phosphohistidine → D-mannose-6-phosphate + Protein histidine | cytosol | 2.7.1.69 | - | -
rxn06224: Protein-N(pai)-phosphohistidine:sugar N(pai)-phosphotransferase | H+ + D-Mannitol + Protein N-pros-phosphohistidine → D-mannitol-1-phosphate + Protein histidine | cytosol | 2.7.1.69 | - | -